EMBL GEMs Lacunisphaera limnophila IG16b: 4 hydroxyphenylacetate catabolism
Organism: Lacunisphaera limnophila IG16b
6 reactions and 4 genes.
The model file names no subsystems; reactions are grouped by the subsystem or pathway that their identifiers have in BiGG, VMH, KEGG or MetaCyc, so a group may be only a fragment of its pathway.

- Flavin adenine dinucleotide reduced + O2 + 4-Hydroxyphenylacetate -> Flavin adenine dinucleotide oxidized + H2O + 3-4-Dihydroxyphenylacetate in the cytosol. 4 hydroxyphenylacetate 3 monooxygenase FADH2 (EC 1.14.14.9), no gene assigned.
- O2 + 3-4-Dihydroxyphenylacetate -> H+ + 2-Hydroxy-5-carboxymethylmuconate-Semialdehyde in the cytosol. 3 4 dihydroxyphenylacetate 2 3 dioxygenase (EC 1.13.11.15), no gene assigned.
- 5-Carboxymethyl-2-hydroxymuconate -> 5-Carboxy-2-oxohept-3-enedioate in the cytosol. 5 carboxymethyl 2 hydroxymuconate delta isomerase (EC 5.3.3.10), encoded by WP_069962575.1.
- H+ + 5-Carboxy-2-oxohept-3-enedioate -> CO2 + 2-Hydroxyhepta-2-4-dienedioate in the cytosol. 5 carboxy 2 oxohept 3 enedioate decarboxylation, encoded by WP_069961547.1.
- H2O + 2-Hydroxyhepta-2-4-dienedioate -> 4-Hydroxy-2-ketopimelate in the cytosol. 2hh24dd hydratase, encoded by WP_083270412.1.
- 4-Hydroxy-2-ketopimelate -> Pyruvate + Succinic semialdehyde in the cytosol. 4h2kpi Lyase (EC 4.1.2.52), encoded by WP_069962997.1.

Genes: WP_083270412.1, WP_069962997.1, WP_069962575.1, WP_069961547.1